Organism: Sporobacter termitidis DSM 10068. Proteins placed by automatic annotation (unreviewed entries).

Sub-pathway: FMN from riboflavin (ATP route)
Step 1 of 1: riboflavin kinase (EC 2.7.1.26); FAD synthase (EC 2.7.7.2). Genes: SAMN02745823_02123 (A0A1M5XXM9)
  riboflavin + ATP = FMN + ADP + H(+) [RHEA:14357]
  FMN + ATP + H(+) = FAD + diphosphate [RHEA:17237]

Pathway: FMN biosynthesis (cofactor biosynthesis) in Sporobacter termitidis DSM 10068.
